MapMan bin: DNA damage response > nonhomologous end-joining (NHEJ) repair > LIG4-XRCC4 ligase complex > DNA ligase component LIG4
Species: Utricularia gibba
Database: MapMan bin assignment (PLAZA 5.0)
Identifier: 14.4.3.1
Parent bin: DNA damage response > nonhomologous end-joining (NHEJ) repair > LIG4-XRCC4 ligase complex

Genes assigned to this bin (1):
- unitig_27.g24743
